RNA processing > RNA modification > histidine-tRNA maturation
Digitaria exilis, MapMan bin assignment (PLAZA 5.0)

Identifier: 16.5.10
Parent bin: RNA processing > RNA modification
Child terms with annotated genes: RNA processing > RNA modification > histidine-tRNA maturation > histidine-tRNA guanylyltransferase (ICA) (1)

RNA processing > RNA modification > histidine-tRNA maturation > histidine-tRNA guanylyltransferase (ICA) (1):
Dexi5A01G0022020
